Organism: Medicago truncatula
Source: MapMan bin assignment (PLAZA 5.0)

Genes assigned to this bin (2):
- Medtr4g075570
- Medtr4g075590

MapMan bin: Solute transport > channels > MIP family > X-intrinsic protein (XIP)
Identifier: 24.3.1.5
Parent bin: Solute transport > channels > MIP family
